Ectoine biosynthesis in Murinocardiopsis flavida

Class: Amine and polyamine biosynthesis. Proteins placed by automatic annotation (unreviewed entries).

Sub-pathway: L-ectoine from L-aspartate 4-semialdehyde
Step 1 of 3: diaminobutyrate--2-oxoglutarate transaminase (EC 2.6.1.76). Genes: CLV63_105241 (A0A2P8DMX5)
  L-2,4-diaminobutanoate + 2-oxoglutarate = L-aspartate 4-semialdehyde + L-glutamate [RHEA:11160]
Step 2 of 3: diaminobutyrate acetyltransferase (EC 2.3.1.178). Genes: ectA (CLV63_105242, A0A2P8DMX6)
  L-2,4-diaminobutanoate + acetyl-CoA = (2S)-4-acetamido-2-aminobutanoate + CoA + H(+) [RHEA:16901]
Step 3 of 3: ectoine synthase (EC 4.2.1.108). Genes: ectC (CLV63_105240, A0A2P8DMY1)
  (2S)-4-acetamido-2-aminobutanoate = L-ectoine + H2O [RHEA:17281]
